Receptor: galr2a
Organism: Danio rerio
Protein name: Galanin receptor 2a

Ligands in cell-cell communication lists:
- gal (Galanin peptides): listed by ConnectomeDB2025; inferred from the human pair; PMID 11600206, 24517231, 9480833, 9685625, 9722565, 9832121
- galn: listed by CellChatDB; GALANIN signalling; secreted signaling; KEGG: mmu04080
- spx (Spexin prohormone 1): listed by ConnectomeDB2025; inferred from the human pair; PMID 24517231, 30305242